FMN biosynthesis in Fuscovulum blasticum DSM 2131

Class: Cofactor biosynthesis. Proteins placed by automatic annotation (unreviewed entries).

Sub-pathway: FMN from riboflavin (ATP route)
Step 1 of 1: riboflavin kinase (EC 2.7.1.26); FAD synthase (EC 2.7.7.2). Genes: C5F44_13830 (A0A2T4J698)
  riboflavin + ATP = FMN + ADP + H(+) [RHEA:14357]
  FMN + ATP + H(+) = FAD + diphosphate [RHEA:17237]
